Organism: Myotis brandtii. Proteins placed by automatic annotation (unreviewed entries).

Sub-pathway: L-seryl-tRNA(Sec) from L-serine and tRNA(Sec)
Step 1 of 1: serine--tRNA ligase (EC 6.1.1.11). Genes: D623_10003651 (S7Q9H6)
  tRNA(Ser) + L-serine + ATP = L-seryl-tRNA(Ser) + AMP + diphosphate + H(+) [RHEA:12292]
  tRNA(Sec) + L-serine + ATP = L-seryl-tRNA(Sec) + AMP + diphosphate + H(+) [RHEA:42580]
Step 1 of 1: serine--tRNA ligase (EC 6.1.1.11). Genes: D623_10030096 (S7MIS2)
  tRNA(Sec) + L-serine + ATP = L-seryl-tRNA(Sec) + AMP + diphosphate + H(+) [RHEA:42580]
  tRNA(Ser) + L-serine + ATP = L-seryl-tRNA(Ser) + AMP + diphosphate + H(+) [RHEA:12292]

Sub-pathway: selenocysteinyl-tRNA(Sec) from L-seryl-tRNA(Sec) (archaeal/eukaryal route)
Step 2 of 2: O-phospho-L-seryl-tRNA(Sec):L-selenocysteinyl-tRNA synthase (EC 2.9.1.2). Genes: D623_10027387 (S7NCN7)
  O-phospho-L-seryl-tRNA(Sec) + selenophosphate + H2O = L-selenocysteinyl-tRNA(Sec) + 2 phosphate [RHEA:25041]

Pathway: selenocysteinyl-tRNA(Sec) biosynthesis (aminoacyl-trna biosynthesis) in Myotis brandtii.
